Organism: Simplicispira hankyongi. Proteins placed by automatic annotation (unreviewed entries).

Member: glycine hydroxymethyltransferase (EC 2.1.2.1). Genes: glyA (D3F03_16055, A0A398C201)
  (6R)-5,10-methylene-5,6,7,8-tetrahydrofolate + glycine + H2O = (6S)-5,6,7,8-tetrahydrofolate + L-serine [RHEA:15481]
Member: methylenetetrahydrofolate reductase (NADH) (EC 1.5.1.54); methylenetetrahydrofolate reductase [NAD(P)H] (EC 1.5.1.20). Genes: metF (D3F03_15565, A0A398C298)
  (6S)-5-methyl-5,6,7,8-tetrahydrofolate + NAD(+) = (6R)-5,10-methylene-5,6,7,8-tetrahydrofolate + NADH + H(+) [RHEA:19821]
Member: methenyltetrahydrofolate cyclohydrolase (EC 3.5.4.9); methylenetetrahydrofolate dehydrogenase (NADP(+)) (EC 1.5.1.5). Genes: folD (D3F03_02005, A0A398CEA9)
  (6R)-5,10-methenyltetrahydrofolate + H2O = (6R)-10-formyltetrahydrofolate + H(+) [RHEA:23700]
  (6R)-5,10-methylene-5,6,7,8-tetrahydrofolate + NADP(+) = (6R)-5,10-methenyltetrahydrofolate + NADPH [RHEA:22812]

Pathway: tetrahydrofolate interconversion (one-carbon metabolism) in Simplicispira hankyongi.
